Pathway: Pentose phosphate pathway - Alkalicella caledoniensis
KEGG pathway acae00030
Organism: Alkalicella caledoniensis (Prokaryotes > Bacteria > Clostridia > Alkalicella)
Derived from the reference map by orthology, which does not show that the pathway is active here.
Class: Metabolism > Carbohydrate metabolism

[Pentose phosphate pathway, non-oxidative phase, fructose-6P => ribose-5P (module M00007, complete in this genome)]
(1) D-Fructose 6-phosphate + D-Glyceraldehyde 3-phosphate <=> D-Erythrose 4-phosphate + D-Xylulose 5-phosphate (R01067, EC 2.2.1.1). Catalysed by transketolase: HYG86_06520, HYG86_06525, HYG86_14215, HYG86_14220.
(2) D-Erythrose 4-phosphate + D-Fructose 6-phosphate <=> Sedoheptulose 7-phosphate + D-Glyceraldehyde 3-phosphate. Sedoheptulose 7-phosphate + D-Glyceraldehyde 3-phosphate <=> D-Erythrose 4-phosphate + D-Fructose 6-phosphate (R08575, EC 2.2.1.2). Catalysed by transaldolase: fsa (HYG86_10345).
(3) Sedoheptulose 7-phosphate + D-Glyceraldehyde 3-phosphate <=> D-Ribose 5-phosphate + D-Xylulose 5-phosphate (R01641, EC 2.2.1.1). Catalysed by transketolase: HYG86_06520, HYG86_06525, HYG86_14215, HYG86_14220.
(4) D-Xylulose 5-phosphate <=> D-Ribulose 5-phosphate. D-Ribulose 5-phosphate <=> D-Xylulose 5-phosphate (R01529, EC 5.1.3.1). Catalysed by ribulose-phosphate 3-epimerase: HYG86_17020.
(5) D-Ribulose 5-phosphate <=> D-Ribose 5-phosphate. D-Ribose 5-phosphate <=> D-Ribulose 5-phosphate (R01056, EC 5.3.1.6). Catalysed by ribose 5-phosphate isomerase B: rpiB (HYG86_10490).

[Pentose phosphate pathway (Pentose phosphate cycle) (module M00004, partly present)]
(1) beta-D-Glucose 6-phosphate => D-Glucono-1,5-lactone 6-phosphate. Reaction R02736 or R10907. No gene is listed for this step.
(2) D-Glucono-1,5-lactone 6-phosphate => 6-Phospho-D-gluconate. D-Glucono-1,5-lactone 6-phosphate + H2O <=> 6-Phospho-D-gluconate (R02035, EC 3.1.1.31). Catalysed by 6-phosphogluconolactonase: HYG86_10030.
(3) 6-Phospho-D-gluconate => D-Ribulose 5-phosphate. 6-Phospho-D-gluconate + NADP+ <=> D-Ribulose 5-phosphate + CO2 + NADPH + H+ (R01528, EC 1.1.1.44). Catalysed by 6-phosphogluconate dehydrogenase: gndA (HYG86_05285). Alternatively: 6-Phospho-D-gluconate + NAD+ <=> D-Ribulose 5-phosphate + CO2 + NADH + H+ (R10221, EC 1.1.1.343). Catalysed by 6-phosphogluconate dehydrogenase: gndA.
(4) D-Ribulose 5-phosphate <=> D-Xylulose 5-phosphate. Reaction R01529 (HYG86_17020), as in step 4 of module M00007.
(5) From the product of step 3: D-Ribulose 5-phosphate <=> D-Ribose 5-phosphate. Reaction R01056 (rpiB), as in step 5 of module M00007.
(6) D-Ribose 5-phosphate + D-Xylulose 5-phosphate <=> Sedoheptulose 7-phosphate + D-Glyceraldehyde 3-phosphate. Reaction R01641 (HYG86_06520, HYG86_06525, HYG86_14215, HYG86_14220), as in step 3 of module M00007.
(7) Sedoheptulose 7-phosphate + D-Glyceraldehyde 3-phosphate <=> D-Erythrose 4-phosphate + D-Fructose 6-phosphate. Reaction R08575 (fsa), as in step 2 of module M00007.
(8) D-Erythrose 4-phosphate + D-Xylulose 5-phosphate <=> D-Fructose 6-phosphate + D-Glyceraldehyde 3-phosphate. Reaction R01067 (HYG86_06520, HYG86_06525, HYG86_14215, HYG86_14220), as in step 1 of module M00007.
(9) D-Fructose 6-phosphate <=> alpha-D-Glucose 6-phosphate. alpha-D-Glucose 6-phosphate <=> D-Fructose 6-phosphate (R13199, EC 5.3.1.9). Catalysed by glucose-6-phosphate isomerase: HYG86_12825.
(10) alpha-D-Glucose 6-phosphate <=> beta-D-Glucose 6-phosphate (R02739, EC 5.3.1.9). Catalysed by glucose-6-phosphate isomerase: HYG86_12825.

[Formaldehyde assimilation, ribulose monophosphate pathway (module M00345, partly present)]
(1) D-Ribulose 5-phosphate + Formaldehyde <=> D-arabino-Hex-3-ulose 6-phosphate. Reaction R05338. No gene is listed for this step.
(2) D-arabino-Hex-3-ulose 6-phosphate <=> D-Fructose 6-phosphate. Reaction R05339. No gene is listed for this step.
(3) D-Fructose 6-phosphate => D-Fructose 1,6-bisphosphate. ATP + D-Fructose 6-phosphate <=> ADP + D-Fructose 1,6-bisphosphate (R00756, EC 2.7.1.11). Catalysed by 6-phosphofructokinase 1: pfkA (HYG86_13145).
(4) D-Fructose 1,6-bisphosphate <=> D-Glyceraldehyde 3-phosphate. D-Fructose 1,6-bisphosphate <=> Glycerone phosphate + D-Glyceraldehyde 3-phosphate (R01068, EC 4.1.2.13). Catalysed by fructose-bisphosphate aldolase, class II: fba (HYG86_07890).

[Further reactions]
D-Ribose 5-phosphate <=> 5-Phospho-alpha-D-ribose 1-diphosphate. ATP + D-Ribose 5-phosphate <=> AMP + 5-Phospho-alpha-D-ribose 1-diphosphate (R01049, EC 2.7.6.1). Catalysed by ribose-phosphate pyrophosphokinase: HYG86_08860, HYG86_03105.
D-Glyceraldehyde => D-Glycerate. D-Glyceraldehyde + H2O + Oxidized ferredoxin <=> D-Glycerate + H+ + Reduced ferredoxin (R08571, EC 1.2.7.5). Catalysed by aldehyde:ferredoxin oxidoreductase: HYG86_04200, HYG86_11745.
D-Glyceraldehyde 3-phosphate => 3-Phospho-D-glycerate. D-Glyceraldehyde 3-phosphate + NADP+ + H2O <=> 3-Phospho-D-glycerate + NADPH + H+ (R01058, EC 1.2.1.9). Catalysed by glyceraldehyde-3-phosphate dehydrogenase (NADP+): HYG86_00030.
D-Fructose 1,6-bisphosphate => D-Fructose 6-phosphate. D-Fructose 1,6-bisphosphate + H2O <=> D-Fructose 6-phosphate + Orthophosphate (R00762, EC 3.1.3.11). Catalysed by fructose-1,6-bisphosphatase II: glpX (HYG86_10340), glpX (HYG86_10350).
alpha-D-Glucose 6-phosphate <=> beta-D-Fructose 6-phosphate (R02740, EC 5.3.1.9). Catalysed by glucose-6-phosphate isomerase: HYG86_12825.
D-Gluconic acid => 6-Phospho-D-gluconate. ATP + D-Gluconic acid <=> ADP + 6-Phospho-D-gluconate (R01737, EC 2.7.1.12). Catalysed by gluconokinase: HYG86_05280.
D-Ribose <=> D-Ribose 5-phosphate. ATP + D-Ribose <=> ADP + D-Ribose 5-phosphate (R01051, EC 2.7.1.15). Catalysed by ribokinase: rbsK (HYG86_10680).
alpha-D-Ribose 1-phosphate <=> D-Ribose 5-phosphate (R01057, EC 5.4.2.7). Catalysed by phosphopentomutase: HYG86_16155, HYG86_00875.
2-Deoxy-D-ribose 1-phosphate <=> 2-Deoxy-D-ribose 5-phosphate (R02749, EC 5.4.2.7). Catalysed by phosphopentomutase: HYG86_16155, HYG86_00875.
2-Deoxy-D-ribose 5-phosphate <=> D-Glyceraldehyde 3-phosphate. 2-Deoxy-D-ribose 5-phosphate <=> D-Glyceraldehyde 3-phosphate + Acetaldehyde (R01066, EC 4.1.2.4). Catalysed by deoxyribose-phosphate aldolase: deoC (HYG86_01065).
Deoxyribose <=> 2-Deoxy-D-ribose 5-phosphate. 2-Deoxy-D-ribose 5-phosphate + ADP <=> Deoxyribose + ATP (R02750, EC 2.7.1.15). Catalysed by ribokinase: rbsK.

[Modules complete in this genome]
PRPP biosynthesis, ribose-5P => PRPP (M00005)
Pentose phosphate pathway, non-oxidative phase, fructose-6P => ribose-5P (M00007)
